Organism: Arabidopsis thaliana
Source: MapMan bin assignment (PLAZA 5.0)

Genes assigned to this bin (2):
- SLP1 (Calcineurin-like metallo-phosphoesterase superfamily protein)
- SLP2

MapMan bin: Protein modification > phosphorylation > protein serine/threonine phosphatase superfamily > PPP Fe-Zn-dependent phosphatase families > Shewanella-like phosphatase (SLP)
Identifier: 18.4.25.1.8
Parent bin: Protein modification > phosphorylation > protein serine/threonine phosphatase superfamily > PPP Fe-Zn-dependent phosphatase families
